Hippo signaling pathway - fly - Trichomycterus rosablanca
KEGG pathway trn04391
Organism: Trichomycterus rosablanca (Eukaryotes > Animals > Fishes > Siluriformes)
Genes are placed on KEGG's reference pathway by orthology. The organism may not use every step.
Class: Environmental Information Processing > Signal transduction

Interactions and regulation (reference wiring, genes placed by orthology)
* Key: -> activation, -| inhibition, => induced expression, =| repressed expression, --- binding, -+- dissociation, ..> indirect effect, -/- lost interaction, ... state change.
* fjx1 -| dchs1a/134332459 [DCHS1_2]
* llgl2/llgl1 -| prkci
* prkci -> rassf4a/rassf2a/rassf2b (indirect effect)
* rassf4a/rassf2a/rassf2b -| stk3
* stk3 -> lats1/lats2; mob1bb/mob1a/134335080 [MOB1] (phosphorylation)
* lats1/lats2 -| yap1 (phosphorylation)
* actb1/actb2 -| lats1/lats2 (indirect effect)
* tp63 -> stk3
* mapk8a group (mapk8a, mapk8b, mapk9, mapk10) -| lats1/lats2 (indirect effect)
* nf2b/nf2a --- wwc1
* nf2b/nf2a -> sav1
* wwc1 -> sav1
* the complex of yap1 + tead3b group (tead3b, tead1a, tead1b, 134321443 [TEAD]) => 134322940 [CCNE]/134332910 [CCNE]; myca/mycb; wwc1; fjx1; crb1/crb2b; wnt1
* crb1/crb2b --- crb1/crb2b
* limd1a/ajuba/wtip -| sav1; lats1/lats2
* llgl2/llgl1 -| yap1 (indirect effect)
* the complex of tshz3b group (tshz3b, tshz3a, tshz1, 134333195 [TSHZ]) + yap1 => myca/mycb

Genes
* wnt1 (134333256): wingless-type MMTV integration site family, member 1 [K03209]
* ppp2r1ba (134303225): serine/threonine-protein phosphatase 2A regulatory subunit A [K03456]
* ppp2r1bb (134334320): serine/threonine-protein phosphatase 2A regulatory subunit A [K03456]
* pard3ab (134302843): partitioning defective protein 3 [K04237]
* pard3aa (134309827): partitioning defective protein 3 [K04237]
* ppp2r2cb (134319176): serine/threonine-protein phosphatase 2A regulatory subunit B [K04354]
* 134319632: serine/threonine-protein phosphatase 2A regulatory subunit B [K04354]
* ppp2r2d (134321261): serine/threonine-protein phosphatase 2A regulatory subunit B [K04354]
* ppp2r2ca (134326358): serine/threonine-protein phosphatase 2A regulatory subunit B [K04354]
* 134330972: serine/threonine-protein phosphatase 2A regulatory subunit B [K04354]
* ppp2r2ab (134332376): serine/threonine-protein phosphatase 2A regulatory subunit B [K04354]
* myca (134300938): Myc proto-oncogene protein [K04377]
* mycb (134312155): Myc proto-oncogene protein [K04377]
* ppp2caa (134301878): serine/threonine-protein phosphatase 2A catalytic subunit [K04382; EC 3.1.3.16]
* ppp2cab (134330552): serine/threonine-protein phosphatase 2A catalytic subunit [K04382; EC 3.1.3.16]
* ppp2cb (134332109): serine/threonine-protein phosphatase 2A catalytic subunit [K04382; EC 3.1.3.16]
* stk3 (134332825): serine/threonine-protein kinase 3 [K04412]
* mapk8a (134314565): mitogen-activated protein kinase 8 isoform X1 [K04440; EC 2.7.11.24]
* mapk8b (134321522): mitogen-activated protein kinase 8 isoform X1 [K04440; EC 2.7.11.24]
* mapk9 (134330371): mitogen-activated protein kinase 9 isoform X1 [K04440; EC 2.7.11.24]
* mapk10 (134330639): mitogen-activated protein kinase 10 isoform X1 [K04440; EC 2.7.11.24]
* smad1 (134314615): mothers against decapentaplegic homolog 1 [K04676]
* rereb (134317175): arginine-glutamic acid dipeptide repeats protein [K05628]
* rerea (134333961): arginine-glutamic acid dipeptide repeats protein [K05628]
* actb1 (134329436): actin beta/gamma 1 [K05692]
* actb2 (134331361): actin beta/gamma 1 [K05692]
* prkci (134312035): protein kinase C iota type [K06069; EC 2.7.11.13]
* pals1a (134325143): MAGUK p55 subfamily member 5 [K06091]
* pard6gb (134303900): partitioning defective protein 6 [K06093]
* pard6ga (134310378): partitioning defective protein 6 [K06093]
* pard6a (134323159): partitioning defective protein 6 [K06093]
* pard6b (134333746): partitioning defective protein 6 [K06093]
* llgl2 (134321324): lethal(2) giant larvae protein [K06094]
* llgl1 (134331443): lethal(2) giant larvae protein [K06094]
* 134326969: multiple PDZ domain protein [K06095]
* 134322940: G1/S-specific cyclin-E2-like [K06626]
* 134332910: G1/S-specific cyclin-E2-like [K06626]
* 134303042: 14-3-3 protein epsilon [K06630]
* ywhae1 (134334798): 14-3-3 protein epsilon [K06630]
* mob1bb (134330122): MOB kinase activator 1 [K06685]
* 134335080: MOB kinase activator 1 [K06685]
* mob1a (134335088): MOB kinase activator 1 [K06685]
* lats1 (134320462): serine/threonine-protein kinase LATS1 [K08791; EC 2.7.11.1]
* lats2 (134324203): serine/threonine-protein kinase LATS2 [K08791; EC 2.7.11.1]
* csnk1e (134321402): casein kinase I [K08960; EC 2.7.11.1]
* tshz3b (134304121): teashirt [K09236]
* tshz3a (134323294): teashirt [K09236]
* tshz1 (134333074): teashirt [K09236]
* 134333195: teashirt [K09236]
* tead3b (134316735): transcriptional enhancer factor [K09448]
* tead1a (134319114): transcriptional enhancer factor [K09448]
* 134321443: transcriptional enhancer factor [K09448]
* tead1b (134331219): transcriptional enhancer factor [K09448]
* rassf4a (134315160): Ras association domain-containing protein 2/4 [K09851]
* rassf2a (134317937): Ras association domain-containing protein 2/4 [K09851]
* rassf2b (134332485): Ras association domain-containing protein 2/4 [K09851]
* tp63 (134316187): tumor protein p63 [K10149]
* dlg1b (134302850): disks large protein 1 [K12076]
* dlg1a (134317256): disks large protein 1 [K12076]
* scrib (134312220): protein scribble [K16175]
* ywhabl (134309743): 14-3-3 protein beta/theta/zeta [K16197]
* ywhaba (134316972): 14-3-3 protein beta/theta/zeta [K16197]
* 134318372: 14-3-3 protein beta/theta/zeta [K16197]
* ywhaqa (134320737): 14-3-3 protein beta/theta/zeta [K16197]
* ywhaz (134328143): 14-3-3 protein beta/theta/zeta [K16197]
* 134332459: protocadherin-16/23 [K16507]
* dchs1a (134334860): protocadherin-16/23 [K16507]
* lix1l (134303637): LIX1-like protein [K16673]
* fjx1 (134309910): four-jointed box protein 1 [K16674]
* zdhhc18a (134309909): palmitoyltransferase ZDHHC14/18 [K16675; EC 2.3.1.225]
* zdhhc14 (134319764): palmitoyltransferase ZDHHC14/18 [K16675; EC 2.3.1.225]
* 134325462: palmitoyltransferase ZDHHC14/18 [K16675; EC 2.3.1.225]
* zdhhc18b (134329338): palmitoyltransferase ZDHHC14/18 [K16675; EC 2.3.1.225]
* lpp (134316781): lipoma-prefererred partner [K16676]
* crb1 (134311221): protein crumbs [K16681]
* crb2b (134317589): protein crumbs [K16681]
* limd1a (134309884): LIM domain-containing protein [K16682]
* ajuba (134311690): LIM domain-containing protein [K16682]
* wtip (134323368): LIM domain-containing protein [K16682]
* nf2b (134330150): merlin [K16684]
* nf2a (134335168): merlin [K16684]
* wwc1 (134330173): protein KIBRA [K16685]
* sav1 (134314848): scaffold protein salvador [K16686]
* yap1 (134323583): transcriptional coactivator YAP1 [K16687]
* dlg5a (134315122): discs large protein 5 [K24050]
